L-lysine degradation via saccharopine pathway in Ectothiorhodospira marina

Class: Amino-acid degradation. Proteins placed by automatic annotation (unreviewed entries).

Sub-pathway: glutaryl-CoA from L-lysine
Step 6 of 6: dihydrolipoyllysine-residue succinyltransferase (EC 2.3.1.61). Genes: SAMN05444515_104105 (A0A1H7J6J5)
  N(6)-[(R)-dihydrolipoyl]-L-lysyl-[protein] + succinyl-CoA = N(6)-[(R)-S(8)-succinyldihydrolipoyl]-L-lysyl-[protein] + CoA [RHEA:15213]
